Dimethylallyl diphosphate biosynthesis in Ptilonorhynchus violaceus

Class: Isoprenoid biosynthesis. Proteins placed by automatic annotation (unreviewed entries).

Sub-pathway: dimethylallyl diphosphate from isopentenyl diphosphate
Step 1 of 1: isopentenyl-diphosphate Delta-isomerase (EC 5.3.3.2). Genes: Idi1 (PTIVIO_R02234, A0A7K6CQ79)
  isopentenyl diphosphate = dimethylallyl diphosphate [RHEA:23284]
